# Lipopolysaccharide biosynthesis - Mycobacterium kubicae
KEGG pathway mku00540
Organism: Mycobacterium kubicae (Prokaryotes > Bacteria > Actinomycetota > Mycobacterium)
Derived from the reference map by orthology, which does not show that the pathway is active here.
Class: Metabolism > Glycan biosynthesis and metabolism

[Reactions]
- Sedoheptulose 7-phosphate <=> D-glycero-beta-D-manno-Heptose 7-phosphate (R05645, EC 5.3.1.28). Catalysed by D-sedoheptulose 7-phosphate isomerase: I2456_26320.
- D-glycero-beta-D-manno-Heptose 7-phosphate => D-glycero-beta-D-manno-Heptose 1,7-bisphosphate. ATP + D-glycero-beta-D-manno-Heptose 7-phosphate <=> ADP + D-glycero-beta-D-manno-Heptose 1,7-bisphosphate (R05646, EC 2.7.1.167). Catalysed by D-beta-D-heptose 7-phosphate kinase / D-beta-D-heptose 1-phosphate adenosyltransferase: I2456_26315.
- D-glycero-beta-D-manno-Heptose 1-phosphate => ADP-D-glycero-beta-D-manno-heptose. ATP + D-glycero-beta-D-manno-Heptose 1-phosphate <=> Diphosphate + ADP-D-glycero-beta-D-manno-heptose (R05644, EC 2.7.7.70). Catalysed by D-beta-D-heptose 7-phosphate kinase / D-beta-D-heptose 1-phosphate adenosyltransferase: I2456_26315.
- Sedoheptulose 7-phosphate <=> D-glycero-alpha-D-manno-Heptose 7-phosphate (R09769, EC 5.3.1.28). Catalysed by D-sedoheptulose 7-phosphate isomerase: I2456_26320.
